A KEGG organism pathway
Organism: Beutenbergia cavernae (Prokaryotes > Bacteria > Actinomycetota > Beutenbergia)
Projected from a reference pathway through KEGG orthologs, so not all of it need apply to this organism.

Reactions:
* 4-Methylcatechol => 2-Hydroxy-5-methyl-cis,cis-muconic semialdehyde. 4-Methylcatechol + Oxygen <=> 2-Hydroxy-5-methyl-cis,cis-muconic semialdehyde (R05295, EC 1.13.11.2). Catalysed by catechol 2,3-dioxygenase: Bcav_0474.
* 2,3-Dihydroxytoluene => 2-Hydroxy-6-keto-2,4-heptadienoate. 2,3-Dihydroxytoluene + Oxygen <=> 2-Hydroxy-6-keto-2,4-heptadienoate (R04089, EC 1.13.11.2). Catalysed by catechol 2,3-dioxygenase: Bcav_0474.

Compounds on the reference map, across all species:
Pyruvate; Acetyl-CoA; Acetaldehyde; Propanoyl-CoA; Propanal; 2-Hydroxy-2,4-pentadienoate; Toluate; 2,3-Dihydroxytoluene; 4-Hydroxy-2-oxopentanoate; 2-Hydroxy-6-keto-2,4-heptadienoate; p-Cymene; p-Cumic alcohol; 4-Isopropylbenzaldehyde; p-Cumate; cis-2,3-Dihydroxy-2,3-dihydro-p-cumate; 2,3-Dihydroxy-p-cumate; 2-Hydroxy-3-carboxy-6-oxo-7-methylocta-2,4-dienoate; 2-Hydroxy-6-oxo-7-methylocta-2,4-dienoate; 1,6-Dihydroxy-5-methylcyclohexa-2,4-dienecarboxylate; cis-1,2-Dihydroxy-4-methylcyclohexa-3,5-diene-1-carboxylate; 4-Methylcatechol; 1,2-Dihydroxy-6-methylcyclohexa-3,5-dienecarboxylate; p-Xylene; 4-Methylbenzyl alcohol; p-Tolualdehyde; 2-Hydroxy-5-methyl-cis,cis-muconic semialdehyde; 4-Hydroxy-2-oxohexanoic acid; m-Xylene; 3-Methylbenzaldehyde; m-Methylbenzoate; o-Xylene; 2-Methylbenzyl alcohol; 2-Methylbenzaldehyde; o-Toluate; 3-Methylbenzyl alcohol; 2-Hydroxy-5-methyl-cis,cis-muconate; 2-Oxo-5-methyl-cis-muconate; 2-Hydroxy-cis-hex-2,4-dienoate

Name of this pathway: Xylene degradation - Beutenbergia cavernae
KEGG pathway bcv00622
Class: Metabolism > Xenobiotics biodegradation and metabolism

Related pathways:
* Glycolysis / Gluconeogenesis; Citrate cycle (TCA cycle); Toluene degradation; Propanoate metabolism
